XMP biosynthesis via de novo pathway in Paenibacillus cellulosilyticus

Class: Purine metabolism. Proteins placed by automatic annotation (unreviewed entries).

Sub-pathway: XMP from IMP
Step 1 of 1: IMP dehydrogenase (EC 1.1.1.205). Genes: guaB (DFQ01_12165, A0A2V2YNM7)
  IMP + NAD(+) + H2O = XMP + NADH + H(+) [RHEA:11708]
